Organism: Candida maltosa Xu316. Proteins placed by automatic annotation (unreviewed entries).

Sub-pathway: alpha-D-mannose 1-phosphate from D-fructose 6-phosphate
Step 1 of 2: mannose-6-phosphate isomerase (EC 5.3.1.8). Genes: G210_5867 (M3HPF9)
  D-mannose 6-phosphate = D-fructose 6-phosphate [RHEA:12356]
Step 2 of 2: phosphomannomutase (EC 5.4.2.8). Genes: G210_3085 (M3JUT7)
  alpha-D-mannose 1-phosphate = D-mannose 6-phosphate [RHEA:11140]

Sub-pathway: GDP-alpha-D-mannose from alpha-D-mannose 1-phosphate (GTP route)
Step 1 of 1: mannose-1-phosphate guanylyltransferase (EC 2.7.7.13). Genes: G210_0287 (M3JAB1)
  alpha-D-mannose 1-phosphate + GTP + H(+) = GDP-alpha-D-mannose + diphosphate [RHEA:15229]

Pathway: GDP-alpha-D-mannose biosynthesis (nucleotide-sugar biosynthesis) in Candida maltosa Xu316.
